MapMan bin: Clade-specific metabolism > Brassicaceae > glucosinolate biosynthesis > methylthioalkylmalate dehydrogenase (IPMDH)
Species: Setaria viridis
Database: MapMan bin assignment (PLAZA 5.0)
Identifier: 30.1.1.4
Parent bin: Clade-specific metabolism > Brassicaceae > glucosinolate biosynthesis

Genes assigned to this bin (1):
- LOC117850771 (3-isopropylmalate dehydrogenase, chloroplastic)
